# alpha-Linolenic acid metabolism - Pseudomonas fragi
KEGG pathway pfz00592
Organism: Pseudomonas fragi (Prokaryotes > Bacteria > other Gammaproteobacteria > Pseudomonas)
Projected from a reference pathway through KEGG orthologs, so not all of it need apply to this organism.
Only part of this genome's gene assignments is listed here.
Class: Metabolism > Lipid metabolism

[Reactions]
* 3-Oxo-OPC8-CoA => OPC6-CoA. OPC6-CoA + Acetyl-CoA <=> CoA + 3-Oxo-OPC8-CoA (R07891, EC 2.3.1.16). Catalysed by acetyl-CoA acyltransferase: fadA (AV641_07035).
* 3-Oxo-OPC6-CoA => OPC4-CoA. OPC4-CoA + Acetyl-CoA <=> CoA + 3-Oxo-OPC6-CoA (R07895, EC 2.3.1.16). Catalysed by acetyl-CoA acyltransferase: fadA.
* 3-Oxo-OPC4-CoA => (+)-7-Isojasmonic acid CoA. (+)-7-Isojasmonic acid CoA + Acetyl-CoA <=> CoA + 3-Oxo-OPC4-CoA (R07899, EC 2.3.1.16). Catalysed by acetyl-CoA acyltransferase: fadA.
